phosphatidylglycerol synthesis, chloroplast in Chlorella ohadii
Subsystem of Chlorella Ohadii GEM (fayazsoleymani/c_ohadii_GEM), a genome-scale metabolic model of Chlorella ohadii. It holds 6 reactions and 2 genes.
The model file names no subsystems; reactions are grouped by the subsystem or pathway that their identifiers have in BiGG, VMH, KEGG or MetaCyc, so a group may be only a fragment of its pathway.

1. phosphatidylglycerol-phosphate phosphatase (PGPP_h)
   [GP0501] PGP(18:1(9Z)/16:0), prokaryotic [chloroplast] + H2O [chloroplast] + 7.82703e-05 prot_KAI7845853.1 [0] -> [GP0401] PG(18:1(9Z)/16:0), prokaryotic [chloroplast] + phosphate [chloroplast]
   Genes: KAI7842791.1

2. palmitoyl-glycerolipid 3-E-desaturase (dRXN_FAD4_CHLOROPLAST)
   [GP0401] PG(18:2(9Z,12Z)/16:0), prokaryotic + 2 H+ + oxygen + 2 Reduced-ferredoxins -> [GP0401] PG(18:2(9Z,12Z)/16:1(3E)), prokaryotic + 2 H2O + 2 Oxidized-ferredoxins  (chloroplast)

3. sn-2 acyl-lipid omega-3 desaturase, chloroplastic (FAD7_h17)
   [GP0401] PG(18:2(9Z,12Z)/16:1(3E)), prokaryotic + 2 H+ + oxygen + 2 Reduced-ferredoxins -> [GP0401] PG(18:3(9Z,12Z,15Z)/16:1(3E)), prokaryotic + 2 H2O + 2 Oxidized-ferredoxins  (chloroplast)
   Genes: KAI7841385.1

4. sn-2 acyl-lipid omega-3 desaturase, chloroplastic (dRXN_FAD7_h17_CHLOROPLAST)
   [GP0401] PG(18:2(9Z,12Z)/16:1(3E)), prokaryotic + 2 H+ + oxygen + 2 Reduced-ferredoxins -> [GP0401] PG(18:3(9Z,12Z,15Z)/16:1(3E)), prokaryotic + 2 H2O + 2 Oxidized-ferredoxins  (chloroplast)
   Genes: KAI7841385.1 Closed in the default model.

5. palmitoyl-glycerolipid 3-E-desaturase_cytoplasm (dRXN_FAD4_CYTOPLASM)
   oxygen + 2 H+ + 2 Reduced-ferredoxins + [GP0401] PG(18:2(9Z,12Z)/16:0), prokaryotic -> 2 H2O + 2 Oxidized-ferredoxins + [GP0401] PG(18:2(9Z,12Z)/16:1(3E)), prokaryotic  (cytoplasm) Closed in the default model.

6. sn-2 acyl-lipid omega-3 desaturase, chloroplastic_thylakoidPlastid (dRXN_FAD7_h17_THYLAKOIDPLASTID)
   2 Reduced-ferredoxins + 2 H+ + oxygen + PGpl-34_3 -> 2 Oxidized-ferredoxins + 2 H2O + PGpl-34_4  (thylakoidPlastid)
   Genes: KAI7841385.1 Closed in the default model.